MapMan bin: Protein homeostasis > proteolysis > serine-type peptidase activities > S49-class plastidial protease (SppA)
Species: Trochodendron aralioides
Database: MapMan bin assignment (PLAZA 5.0)
Identifier: 19.4.2.5
Parent bin: Protein homeostasis > proteolysis > serine-type peptidase activities

Genes assigned to this bin (1):
- TAR371G0026
